A KEGG organism pathway
Organism: Mycobacteroides stephanolepidis (Prokaryotes > Bacteria > Actinomycetota > Mycobacteroides)
Genes are placed on KEGG's reference pathway by orthology. The organism may not use every step.

Interactions and regulation (reference wiring, genes placed by orthology)
  Key: -> activation, -| inhibition, => induced expression, =| repressed expression, --- binding, -+- dissociation, ..> indirect effect, -/- lost interaction, ... state change.
  MSTE_03324 [iscS]/MSTE_04838 [iscS] -> MSTE_00070 [TST]/MSTE_00699 [TST]/MSTE_03784 [TST]
  MSTE_00807 [moaD]/MSTE_01456 [moaD] --- MSTE_03681 [moeZR]
  MSTE_00807 [moaD]/MSTE_01456 [moaD] -> MSTE_00801 [MOCS2B]
  MSTE_03324 [iscS]/MSTE_04838 [iscS] -> MSTE_03681 [moeZR]

Genes
  MSTE_03324: putative aminotransferase/cysteine desulfurase [K04487; EC 2.8.1.7]
  MSTE_04838: putative aminotransferase/cysteine desulfhydrase [K04487; EC 2.8.1.7]
  MSTE_00070: Sulfurtransferase [K01011; EC 2.8.1.1, 2.8.1.2]
  MSTE_00699: Sulfurtransferase [K01011; EC 2.8.1.1, 2.8.1.2]
  MSTE_03784: Sulfurtransferase [K01011; EC 2.8.1.1, 2.8.1.2]
  mnmA (MSTE_03323): tRNA-specific 2-thiouridylase MnmA [K00566; EC 2.8.1.13]
  MSTE_00801: putative molybdopterin-converting factor subunit 2 [K03635; EC 2.8.1.12]
  moaA (MSTE_00808): cyclic pyranopterin monophosphate synthase [K03639; EC 4.1.99.22]
  MSTE_00807: putative molybdenum cofactor biosynthesis protein D2 / thiamine S [K03636]
  MSTE_01456: putative thiamine S [K03636]
  MSTE_03681: adenylyltransferase/sulfurtransferase MoeZ [K21147; EC 2.7.7.80, 2.7.7.-, 2.8.1.11, 2.8.1.-]
  moaC (MSTE_00799): cyclic pyranopterin monophosphate synthase accessory protein [K03637; EC 4.6.1.17]
  MSTE_04394: putative thiamine biosynthesis protein ThiS [K03154]
  MSTE_01457: putative cysteine synthase [K21148; EC 2.5.1.113]
  MSTE_01455: hypothetical protein [K21140; EC 3.13.1.6]

This pathway is Sulfur relay system - Mycobacteroides stephanolepidis.
KEGG pathway mste04122
Class: Genetic Information Processing > Folding, sorting and degradation
